EMBL GEMs Carnobacterium pleistocenium FTR1: Starch and sucrose metabolism
Organism: Carnobacterium pleistocenium FTR1
3 reactions and 4 genes.
The model file names no subsystems; reactions are grouped by the subsystem or pathway that their identifiers have in BiGG, VMH, KEGG or MetaCyc, so a group may be only a fragment of its pathway.

reaction | equation | compartment | EC | gene rule | PMID
BGLK: Beta-glucoside kinase | ATP + H2O + Cellobiose => ADP + D-Glucose 6-phosphate + D-Glucose + H+ | cytosol | - | WP_035051152.1 | -
MALT: Alpha glucosidase | H2O + Maltose => 2 D-Glucose | cytosol | 3.2.1.20 | WP_035052480.1 or WP_035052503.1 | -
MPL: Maltose phosphorylase | Maltose + Phosphate => D-Glucose + Beta D Glucose 1 phosphate | cytosol | 2.4.1.8 | WP_035051700.1 | -

Genes: WP_035051152.1, WP_035052480.1, WP_035052503.1, WP_035051700.1